A KEGG organism pathway
Organism: Enhydra lutris kenyoni (northern sea otter) (Eukaryotes > Animals > Mammals > Carnivora)
Genes are placed on KEGG's reference pathway by orthology. The organism may not use every step.

## Interactions and regulation (reference wiring, genes placed by orthology)
  111141579 [GHRH] activates 111147391 [GHRHR].
  111147391 [GHRHR] activates 111141312 [GNAS]/111141614 [GNAS].
  111141312 [GNAS]/111141614 [GNAS] activates ADCY3 group (ADCY3, ADCY10, 111157054 [ADCY1], 111153427 [ADCY2], 111162403 [ADCY4], 111155044 [ADCY5], 111157825 [ADCY6], 111157326 [ADCY7], 111146667 [ADCY8], 111156133 [ADCY9], 111147511 [ADCY10]).
  ADCY3 group activates 3',5'-Cyclic AMP.
  3',5'-Cyclic AMP activates 111143399 [PKA]/111162516 [PKA].
  111143399 [PKA]/111162516 [PKA] activates 111147575 [CREB1] group (111147575 [CREB1], 111142901 [ATF2], 111157635 [ATF4], 111138943 [CREB3], 111146280 [CREB3], 111150050 [CREB3], 111151973 [CREB3], 111161856 [CREB3], 111147321 [CREB5], 111152366 [ATF6B]) by phosphorylation.
  111143399 [PKA]/111162516 [PKA] indirectly activates 111150995 [CACNA1S] group (111150995 [CACNA1S], 111159674 [CACNA1C], 111143738 [CACNA1D], 111150407 [CACNA1F]).
  111147575 [CREB1] group induces expression of 111151077 [POU1F] and FOS.
  FOS induces expression of 111158084 [GH].
  111151077 [POU1F] induces expression of 111158084 [GH].
  111149469 [SST] activates 111140678 [SSTR1] group (111140678 [SSTR1], 111158160 [SSTR2], 111157583 [SSTR3], 111156245 [SSTR5]).
  111140678 [SSTR1] group activates GNAI3/111143783 [GNAI]/111155312 [GNAI].
  GNAI3/111143783 [GNAI]/111155312 [GNAI] inhibits ADCY3 group.
  111144205 [GHRL] activates 111151762 [GHSR].
  111151762 [GHSR] activates 111153498 [GNAQ]/111161857 [GNA11].
  111151762 [GHSR] binds 111147888 [MRAP2].
  111153498 [GNAQ]/111161857 [GNA11] activates 111141432 [PLCB] group (111141432 [PLCB], 111141620 [PLCB], 111150005 [PLCB], 111162302 [PLCB]).
  111141432 [PLCB] group activates Diacylglycerol and D-myo-Inositol 1,4,5-trisphosphate.
  Diacylglycerol activates 111158087 [PRKCA]/111162208 [PRKCB]/111139613 [PRKCG].
  D-myo-Inositol 1,4,5-trisphosphate activates ITPR1/ITPR2/ITPR3.
  Calcium cation activates 111158087 [PRKCA]/111162208 [PRKCB]/111139613 [PRKCG].
  111158087 [PRKCA]/111162208 [PRKCB]/111139613 [PRKCG] activates 111150995 [CACNA1S] group.
  111158084 [GH] activates 111140951 [GHR].
  111140951 [GHR] activates 111153517 [JAK2].
  111153517 [JAK2] activates 111141423 [PLCG1]/111152978 [PLCG2], 111138866 [SHC1] group (111138866 [SHC1], 111161808 [SHC2], 111153623 [SHC3], 111162137 [SHC4]), 111144592 [STAT1] group (111144592 [STAT1], 111151241 [STAT3], 111151211 [STAT5A], 111151253 [STAT5B]), 111143995 [IRS1] group (111143995 [IRS1], 111147115 [IRS2], 111146232 [IRS3], 111161266 [IRS4]) and 111146744 [PTK2].
  111141423 [PLCG1]/111152978 [PLCG2] activates Diacylglycerol and D-myo-Inositol 1,4,5-trisphosphate.
  111138866 [SHC1] group activates 111160411 [GRB2].
  111160411 [GRB2] activates 111158354 [SOS]/111160889 [SOS].
  111158354 [SOS]/111160889 [SOS] activates 111140316 [HRAS]/111159984 [KRAS]/111143238 [NRAS].
  111140316 [HRAS]/111159984 [KRAS]/111143238 [NRAS] activates 111144322 [RAF1].
  111144322 [RAF1] activates 111153158 [MAP2K1]/111161815 [MAP2K2] by phosphorylation.
  111153158 [MAP2K1]/111161815 [MAP2K2] activates 111142759 [ERK]/111162236 [ERK] by phosphorylation.
  111142759 [ERK]/111162236 [ERK] induces expression of 111142036 [IGF1]/111142293 [IGF1], JUNB, 111156124 [SOCS1]/111142151 [SOCS2]/111160348 [SOCS3], 111156079 [IGFALS], FOS and 111157077 [IGFBP3].
  111143995 [IRS1] group activates 111143470 [PIK3R1_2_3] group (111143470 [PIK3R1_2_3], 111143790 [PIK3R1_2_3], 111155224 [PIK3R1_2_3], 111147545 [PIK3CA_B_D], 111154641 [PIK3CA_B_D], 111155003 [PIK3CA_B_D]).
  111143470 [PIK3R1_2_3] group activates 111148765 [AKT]/111150885 [AKT]/111161374 [AKT].
  111148765 [AKT]/111150885 [AKT]/111161374 [AKT] inhibits 111149921 [GSK3B].
  111148765 [AKT]/111150885 [AKT]/111161374 [AKT] indirectly activates 111154883 [MTOR].
  111154883 [MTOR] induces expression of 111142036 [IGF1]/111142293 [IGF1], JUNB, 111156124 [SOCS1]/111142151 [SOCS2]/111160348 [SOCS3], 111156079 [IGFALS], FOS and 111157077 [IGFBP3].
  111149921 [GSK3B] represses expression of 111142036 [IGF1]/111142293 [IGF1], JUNB, 111156124 [SOCS1]/111142151 [SOCS2]/111160348 [SOCS3], 111156079 [IGFALS], FOS and 111157077 [IGFBP3].
  111144592 [STAT1] group induces expression of 111142036 [IGF1]/111142293 [IGF1], JUNB, 111156124 [SOCS1]/111142151 [SOCS2]/111160348 [SOCS3], 111156079 [IGFALS], FOS and 111157077 [IGFBP3].
  111146744 [PTK2] activates BCAR1 and 111142678 [CRK]/111151533 [CRK].
  111142678 [CRK]/111151533 [CRK] activates 111156879 [MAP3K1].
  111156879 [MAP3K1] activates 111139240 [MAP2K3]/111161210 [MAP2K4]/111158041 [MAP2K6] by phosphorylation.
  111139240 [MAP2K3]/111161210 [MAP2K4]/111158041 [MAP2K6] activates 111144860 [JNK]/111154016 [JNK]/111158897 [JNK] and 111152183 [P38] group (111152183 [P38], 111152267 [P38], 111157625 [P38], 111157628 [P38]) by phosphorylation.
  BCAR1 activates 111156879 [MAP3K1].

## Genes
  111147545: phosphatidylinositol 4,5-bisphosphate 3-kinase catalytic subunit alpha isoform [K00922; EC 2.7.1.153]
  111154641: phosphatidylinositol 4,5-bisphosphate 3-kinase catalytic subunit delta isoform isoform X1 [K00922; EC 2.7.1.153]
  111155003: LOW QUALITY PROTEIN: phosphatidylinositol 4,5-bisphosphate 3-kinase catalytic subunit beta isoform [K00922; EC 2.7.1.153]
  111141423: 1-phosphatidylinositol 4,5-bisphosphate phosphodiesterase gamma-1 isoform X1 [K01116; EC 3.1.4.11]
  111143470: phosphoinositide-3-kinase regulatory subunit alpha/beta/delta [K02649]
  111143790: phosphoinositide-3-kinase regulatory subunit alpha/beta/delta [K02649]
  111155224: phosphoinositide-3-kinase regulatory subunit alpha/beta/delta [K02649]
  111158087: protein kinase C alpha type isoform X1 [K02677; EC 2.7.11.13]
  111140316: GTPase HRas isoform X1 [K02833]
  111149921: glycogen synthase kinase-3 beta isoform X1 [K03083; EC 2.7.11.26]
  111158354: son of sevenless [K03099]
  111160889: son of sevenless [K03099]
  111140678: somatostatin receptor 1 [K04217]
  111158160: somatostatin receptor 2 [K04218]
  111157583: somatostatin receptor 3 [K04219]
  111156245: somatostatin receptor 5 [K04221]
  111151762: growth hormone secretagogue receptor [K04284]
  111143399: cAMP-dependent protein kinase catalytic subunit beta isoform X1 [K04345; EC 2.7.11.11]
  111162516: cAMP-dependent protein kinase catalytic subunit alpha isoform X1 [K04345; EC 2.7.11.11]
  111160411: growth factor receptor-bound protein 2 [K04364]
  111144322: RAF proto-oncogene serine/threonine-protein kinase isoform X1 [K04366; EC 2.7.11.1]
  111153158: dual specificity mitogen-activated protein kinase kinase 1 [K04368; EC 2.7.12.2]
  111161815: dual specificity mitogen-activated protein kinase kinase 2 [K04369; EC 2.7.12.2]
  111142759: mitogen-activated protein kinase 1 [K04371; EC 2.7.11.24]
  111162236: LOW QUALITY PROTEIN: mitogen-activated protein kinase 3 [K04371; EC 2.7.11.24]
  111157635: cyclic AMP-dependent transcription factor ATF-4 [K04374]
  FOS (111148602): proto-oncogene protein c-fos [K04379]
  111156879: mitogen-activated protein kinase kinase kinase 1 isoform X1 [K04416; EC 2.7.11.25]
  111161210: dual specificity mitogen-activated protein kinase kinase 4 isoform X1 [K04430; EC 2.7.12.2]
  111139240: dual specificity mitogen-activated protein kinase kinase 3 [K04432; EC 2.7.12.2]
  111158041: dual specificity mitogen-activated protein kinase kinase 6 isoform X1 [K04433; EC 2.7.12.2]
  111142678: C-crk adapter molecule crk [K04438]
  111151533: C-crk adapter molecule crk [K04438]
  111144860: mitogen-activated protein kinase 8 [K04440; EC 2.7.11.24]
  111154016: mitogen-activated protein kinase 10 isoform X1 [K04440; EC 2.7.11.24]
  111158897: mitogen-activated protein kinase 9 isoform X1 [K04440; EC 2.7.11.24]
  111152183: mitogen-activated protein kinase 14 isoform X1 [K04441; EC 2.7.11.24]
  111152267: mitogen-activated protein kinase 13 [K04441; EC 2.7.11.24]
  111157625: mitogen-activated protein kinase 11 isoform X1 [K04441; EC 2.7.11.24]
  111157628: mitogen-activated protein kinase 12 isoform X1 [K04441; EC 2.7.11.24]
  111153517: tyrosine-protein kinase JAK2 [K04447; EC 2.7.10.2]
  111142901: cyclic AMP-dependent transcription factor ATF-2 [K04450]
  111148765: RAC-alpha serine/threonine-protein kinase isoform X1 [K04456; EC 2.7.11.1]
  111150885: RAC-gamma serine/threonine-protein kinase isoform X1 [K04456; EC 2.7.11.1]
  111161374: RAC-beta serine/threonine-protein kinase [K04456; EC 2.7.11.1]
  CREBBP (111156131): LOW QUALITY PROTEIN: CREB-binding protein [K04498; EC 2.3.1.48]
  EP300 (111157665): histone acetyltransferase p300 [K04498; EC 2.3.1.48]
  111147391: growth hormone releasing hormone receptor [K04584]
  GNAI3 (111143343): guanine nucleotide-binding protein G(k) subunit alpha [K04630]
  111143783: guanine nucleotide-binding protein G(i) subunit alpha-2 [K04630]
  111155312: guanine nucleotide-binding protein G(i) subunit alpha-1 [K04630]
  111141312: neuroendocrine secretory protein 55 [K04632]
  111141614: LOW QUALITY PROTEIN: guanine nucleotide-binding protein G(s) subunit alpha isoforms XLas [K04632]
  111153498: guanine nucleotide-binding protein G(q) subunit alpha [K04634]
  111161857: guanine nucleotide-binding protein subunit alpha-11 [K04635]
  111151241: signal transducer and activator of transcription 3 [K04692]
  111156124: suppressor of cytokine signaling 1 [K04694]
  111142151: suppressor of cytokine signaling 2 [K04695]
  111160348: suppressor of cytokine signaling 3 [K04696]
  111159674: voltage-dependent calcium channel L type alpha-1C [K04850]
  111143738: voltage-dependent calcium channel L type alpha-1D [K04851]
  111150407: voltage-dependent calcium channel L type alpha-1F [K04853]
  111150995: voltage-dependent calcium channel L type alpha-1S [K04857]
  ITPR1 (111144005): inositol 1,4,5-triphosphate receptor type 1 [K04958]
  ITPR2 (111159979): inositol 1,4,5-triphosphate receptor type 2 [K04959]
  ITPR3 (111152507): inositol 1,4,5-triphosphate receptor type 3 [K04960]
  111140951: growth hormone receptor [K05080]
  111149469: somatostatin [K05237]
  111144205: appetite-regulating hormone isoform X1 [K05254]
  111141579: somatoliberin [K05260]
  111158084: somatotropin isoform X1 [K05438]
  111142036: insulin-like growth factor I isoform X1 [K05459]
  111142293: insulin-like growth factor I [K05459]
  111146744: focal adhesion kinase 1 isoform X1 [K05725; EC 2.7.10.2]
  BCAR1 (111152853): breast cancer anti-estrogen resistance 1 [K05726]
  111141432: 1-phosphatidylinositol 4,5-bisphosphate phosphodiesterase beta-1 [K05858; EC 3.1.4.11]
  111141620: 1-phosphatidylinositol 4,5-bisphosphate phosphodiesterase beta-4 isoform X1 [K05858; EC 3.1.4.11]
  111150005: 1-phosphatidylinositol 4,5-bisphosphate phosphodiesterase beta-3 isoform X1 [K05858; EC 3.1.4.11]
  111162302: 1-phosphatidylinositol 4,5-bisphosphate phosphodiesterase beta-2 isoform X1 [K05858; EC 3.1.4.11]
  111152978: 1-phosphatidylinositol 4,5-bisphosphate phosphodiesterase gamma-2 isoform X1 [K05859; EC 3.1.4.11]
  111147575: cyclic AMP-responsive element-binding protein 1 [K05870]
  111138866: SHC-transforming protein 1 [K06279]
  111147115: insulin receptor substrate 2 [K07187]
  111154883: serine/threonine-protein kinase mTOR [K07203; EC 2.7.11.1]
  111159984: GTPase KRas isoform X1 [K07827]
  111143238: GTPase NRas [K07828]
  111157054: adenylate cyclase type 1 [K08041; EC 4.6.1.1]
  111153427: adenylate cyclase type 2 [K08042; EC 4.6.1.1]
  ADCY3 (111154044): adenylate cyclase type 3 isoform X1 [K08043; EC 4.6.1.1]
  111162403: adenylate cyclase type 4 isoform X1 [K08044; EC 4.6.1.1]
  111155044: adenylate cyclase type 5 [K08045; EC 4.6.1.1]
  111157825: adenylate cyclase type 6 [K08046; EC 4.6.1.1]
  111157326: adenylate cyclase type 7 isoform X1 [K08047; EC 4.6.1.1]
  111146667: adenylate cyclase type 8 [K08048; EC 4.6.1.1]
  111156133: adenylate cyclase type 9 [K08049; EC 4.6.1.1]
  JUNB (111162465): transcription factor jun-B [K09028]
  111147321: cyclic AMP-responsive element-binding protein 5 [K09047]
  111138943: cyclic AMP-responsive element-binding protein 3 [K09048]
  111146280: cyclic AMP-responsive element-binding protein 3 [K09048]
  111150050: cyclic AMP-responsive element-binding protein 3 [K09048]
  111151973: cyclic AMP-responsive element-binding protein 3 [K09048]
  111161856: cyclic AMP-responsive element-binding protein 3 [K09048]
  111152366: cyclic AMP-dependent transcription factor ATF-6 beta [K09049]
  111151077: POU domain transcription factor, class 1 [K09363]
  111157077: insulin-like growth factor-binding protein 3 isoform X1 [K10138]
  111144592: signal transducer and activator of transcription 1 [K11220]
  111151211: signal transducer and activator of transcription 5A [K11223]
  111151253: signal transducer and activator of transcription 5B [K11224]
  111147511: adenylate cyclase type 10-like isoform X1 [K11265; EC 4.6.1.1]
  ADCY10 (111150861): adenylate cyclase type 10 [K11265; EC 4.6.1.1]
  111143995: insulin receptor substrate 1 [K16172]
  111156079: insulin-like growth factor-binding protein complex acid labile subunit [K17256]
  111146232: insulin receptor substrate 3 [K17445]
  111161266: insulin receptor substrate 4 [K17446]
  111161808: SHC-transforming protein 2 [K17447]
  111153623: SHC-transforming protein 3 [K17448]
  111162137: SHC-transforming protein 4 [K17449]
  111162208: protein kinase C beta type isoform X1 [K19662; EC 2.7.11.13]
  111139613: protein kinase C gamma type [K19663; EC 2.7.11.13]
  111147888: melanocortin-2 receptor accessory protein 2 [K25968]

Name of this pathway: Growth hormone synthesis, secretion and action - Enhydra lutris kenyoni (northern sea otter)
KEGG pathway elk04935
Class: Organismal Systems > Endocrine system
